# Photosynthesis > photophosphorylation > photosystem II > photosynthetic acclimation > non-photochemical quenching (NPQ) > qH-type antenna quenching > regulatory protein (ROQH1)

Organism: Zea mays
Source: MapMan bin assignment (MapMan store resource 537)

Genes assigned to this bin (7):
LOC100381586, LOC109943421, Zm00001d032783, Zm00001d037076, Zm00001d038694, Zm00001d040326, Zm00001d046769

Identifier: 1.1.1.5.3.2.3
Parent bin: Photosynthesis > photophosphorylation > photosystem II > photosynthetic acclimation > non-photochemical quenching (NPQ) > qH-type antenna quenching
